Organism: Kutzneria kofuensis. Proteins placed by automatic annotation (unreviewed entries).

Member. Genes: BJ998_008897 (A0A7W9NMR4)
  C-terminal L-cysteinyl-[HypE protein] + carbamoyl phosphate + ATP + H2O = C-terminal S-carboxamide-L-cysteinyl-[HypE protein] + AMP + phosphate + diphosphate + H(+) [RHEA:55636]

Pathway: [NiFe] hydrogenase maturation (protein modification) in Kutzneria kofuensis.
